Pathway: Biotin metabolism - Agromyces marinus
KEGG pathway amau00780
Organism: Agromyces marinus (Prokaryotes > Bacteria > Actinomycetota > Agromyces)
Genes are placed on KEGG's reference pathway by orthology. The organism may not use every step.
Only part of this genome's gene assignments is listed here.
Class: Metabolism > Metabolism of cofactors and vitamins

Biotin (vitamin H or vitamin B7) is the essential cofactor of biotin-dependent carboxylases, such as pyruvate carboxylase and acetyl-CoA carboxylase. Mammals cannot synthesize biotin, while in bacteria, fungi, and plants it is synthesized from pimelate thioester through different pathways. In E. coli and many organisms, pimelate thioester is derived from malonyl-ACP. The pathway starts with the methylation to malonyl-ACP methyl ester, followed by the fatty acid chain elongation cycle to form pimeloyl-ACP methyl ester, which is then demethylated to form pimeloyl-ACP. Pimeloyl-ACP is converted to biotin through the final four steps in the biotin bicyclic ring assembly, which are conserved among biotin-producing organisms. In B. subtilis, biotin is derived from pimeloyl-ACP formed by oxidative cleavage of long-chain acyl-ACPs. Some bacteria synthesize biotin from pimeloyl-CoA derived from pimelate. Biotin is covalently attached to biotin-dependent carboxylase by biotin protein ligase, also known as holocarboxylase synthase in mammals, to form an active holocarboxylase. After degradation of the biotinylated carboxylase into biocytin, it is further degraded by biotinidase to release free biotin, which is recycled in holocarboxylase synthesis. Biotin is catabolized by beta-oxidation of the valeric acid side chain or oxidation of sulfur in the heterocyclic ring.

Reactions:
  Malonyl-[acp] methyl ester => 3-Ketoglutaryl-[acp] methyl ester. Malonyl-[acp] methyl ester + Malonyl-[acyl-carrier protein] <=> 3-Ketoglutaryl-[acp] methyl ester + CO2 + Acyl-carrier protein (R10115, EC 2.3.1.179). Catalysed by 3-oxoacyl-[acyl-carrier-protein] synthase II: fabF (DSM26151_14030).
  3-Ketoglutaryl-[acp] methyl ester => 3-Hydroxyglutaryl-[acp] methyl ester. 3-Ketoglutaryl-[acp] methyl ester + NADPH + H+ <=> 3-Hydroxyglutaryl-[acp] methyl ester + NADP+ (R10116, EC 1.1.1.100). Catalysed by 3-oxoacyl-[acyl-carrier protein] reductase: fabG1 (DSM26151_15090), fabG_1 (DSM26151_16270).
  Glutaryl-[acp] methyl ester => 3-Ketopimeloyl-[acp] methyl ester. Glutaryl-[acp] methyl ester + Malonyl-[acyl-carrier protein] <=> 3-Ketopimeloyl-[acp] methyl ester + CO2 + Acyl-carrier protein (R10119, EC 2.3.1.179). Catalysed by 3-oxoacyl-[acyl-carrier-protein] synthase II: fabF.
  3-Ketopimeloyl-[acp] methyl ester => 3-Hydroxypimeloyl-[acp] methyl ester. 3-Ketopimeloyl-[acp] methyl ester + NADPH + H+ <=> 3-Hydroxypimeloyl-[acp] methyl ester + NADP+ (R10120, EC 1.1.1.100). Catalysed by 3-oxoacyl-[acyl-carrier protein] reductase: fabG1, fabG_1.
  Biotin => Biotinyl-5'-AMP. ATP + Biotin <=> Diphosphate + Biotinyl-5'-AMP (R01074, EC 6.3.4.15). Catalysed by BirA family transcriptional regulator, biotin operon repressor / biotin---[acetyl-CoA-carboxylase] ligase: birA (DSM26151_08810).
  Biotinyl-5'-AMP => Holo-[carboxylase]. Biotinyl-5'-AMP + Apo-[carboxylase] <=> AMP + Holo-[carboxylase] (R05145, EC 6.3.4.15). Catalysed by BirA family transcriptional regulator, biotin operon repressor / biotin---[acetyl-CoA-carboxylase] ligase: birA.
